One subsystem of Path2Models BMID000000141456, a genome-scale metabolic model of Aspergillus clavatus (strain ATCC 1007 / CBS 513.65 / DSM 816 / NCTC 3887 / NRRL 1): 18 reactions and 21 genes.
The model assigns no subsystems; reactions are grouped by the KEGG pathway of their KEGG reaction, so a group may be only a fragment of its pathway. Arrows are two-way because the pipeline did not curate directions.

reaction | equation | compartment | EC | gene rule | PMID
acetyl-CoA:acetoacetyl-CoA C-acetyltransferase (thioester-hydrolysing, carboxymethyl-forming) | H(+) + CoA + (3S)-3-hydroxy-3-methylglutaryl-CoA(5-) <-> acetoacetyl-CoA(4-) + H2O + acetyl-CoA(4-) | intracellular | 2.3.3.10, 4.1.3.5 | erg13 [ACLA_038550] or erg13A [ACLA_060090] | -
Acetyl-CoA:acetyl-CoA C-acetyltransferase | CoA + acetoacetyl-CoA(4-) <-> 2 acetyl-CoA(4-) | intracellular | 2.3.1.16, 2.3.1.9 | erg10B [ACLA_057330] or ACLA_087310 | -
(R)-Mevalonate:NADP+ oxidoreductase (CoA acylating) | 2 H(+) + (3S)-3-hydroxy-3-methylglutaryl-CoA(5-) + 2 NADPH <-> CoA + (R)-mevalonate + 2 NADP(+) | intracellular | 1.1.1.34 | hmg1 [ACLA_090820] | -
ATP:(R)-mevalonate 5-phosphotransferase | H(+) + (R)-5-phosphonatomevalonate(3-) + ADP <-> ATP + (R)-mevalonate | intracellular | 2.7.1.36 | erg12 [ACLA_047150] | -
(R)-Mevalonate:NAD+ oxidoreductase (CoA-acetylating) | 2 H(+) + 2 NADH(2-) + (3S)-3-hydroxy-3-methylglutaryl-CoA(5-) <-> CoA + (R)-mevalonate + 2 NAD(+) | intracellular | 1.1.1.88 | hmg1 [ACLA_090820] | -
Isopentenyl-diphosphate delta3-delta2-isomerase | Dimethylallyl diphosphate <-> Isopentenyl diphosphate | intracellular | 5.3.3.2 | idi1 [ACLA_084820] | -
ATP:(R)-5-diphosphomevalonate carboxy-lyase (adding ATP; isopentenyl-diphosphate-forming) | H(+) + CO(2) + ADP + Isopentenyl diphosphate + phosphate <-> ATP + (R)-Mevalonate-5-diphosphate | intracellular | 4.1.1.33 | mvd1 [ACLA_046440] | -
ATP:(R)-5-phosphomevalonate phosphotransferase | (R)-Mevalonate-5-diphosphate + ADP <-> H(+) + ATP + (R)-5-phosphonatomevalonate(3-) | intracellular | 2.7.4.2 | erg8 [ACLA_013850] | -
GPPSYN-RXN | Dimethylallyl diphosphate + Isopentenyl diphosphate <-> Geranyl diphosphate + diphosphate(3-) | intracellular | 2.5.1.1, 2.5.1.10, 2.5.1.29 | erg20 [ACLA_002700] or ACLA_008500 or ACLA_022310 or ACLA_043570 | -
Geranyl-diphosphate:isopentenyl-diphosphate geranyltrans-transferase | Geranyl diphosphate + Isopentenyl diphosphate <-> diphosphate(3-) + Farnesyl diphosphate | intracellular | 2.5.1.1, 2.5.1.10, 2.5.1.29 | erg20 [ACLA_002700] or ACLA_008500 or ACLA_022310 or ACLA_043570 | -
trans,trans-Farnesyl-diphosphate:isopentenyl-diphosphate farnesyltranstransferase | Farnesyl diphosphate + Isopentenyl diphosphate <-> diphosphate(3-) + Geranylgeranyl diphosphate | intracellular | 2.5.1.29 | ACLA_008500 or ACLA_022310 or ACLA_043570 | -
geranylgeranyl-diphosphate:isopentenyl-diphosphate transferase (adding 2 isopentenyl units) | Geranylgeranyl diphosphate + 2 Isopentenyl diphosphate <-> all-trans-Hexaprenyl diphosphate + 2 diphosphate(3-) | intracellular | 2.5.1.82 | ACLA_034080 | -
(2E,6E)-farnesyl-diphosphate:isopentenyl-diphosphate farnesyltranstransferase (adding 3 isopentenyl units) | Farnesyl diphosphate + 3 Isopentenyl diphosphate <-> all-trans-Hexaprenyl diphosphate + 3 diphosphate(3-) | intracellular | 2.5.1.83 | ACLA_034080 | -
(2E,6E)-farnesyl-diphosphate:isopentenyl-diphosphate cistransferase (adding 10-55 isopentenyl units) | Farnesyl diphosphate + Isopentenyl diphosphate <-> diphosphate(3-) + Dehydrodolichol diphosphate | intracellular | 2.5.1.87 | ACLA_050440 | -
farnesyl-diphosphate:protein-cysteine farnesyltransferase | Farnesyl diphosphate + Protein-cysteine <-> diphosphate(3-) + S-Farnesyl protein | intracellular | 2.5.1.58 | ramB [ACLA_047170] or ACLA_049530 | -
CAAX protease | H2O + S-Farnesyl protein <-> a peptide + Protein C-terminal S-farnesyl-L-cysteine | intracellular | 3.4.22.-, 3.4.24.84 | ACLA_095650 or ACLA_046900 | -
S-Adenosyl-L-methionine:protein-C-terminal-S-farnesyl-L-cysteine O-methyltransferase | S-adenosyl-L-homocysteine + Protein C-terminal S-farnesyl-L-cysteine methyl ester <-> S-adenosyl-L-methionine + Protein C-terminal S-farnesyl-L-cysteine | intracellular | 2.1.1.100 | ACLA_080250 | -
S-(2E,6E)-farnesyl-L-cysteine oxidase | H2O + dioxygen + S-(2E,6E)-farnesyl-L-cysteine <-> (2E,6E)-farnesal + hydrogen peroxide + L-cysteine zwitterion | intracellular | 1.8.3.5, 1.8.3.6 | ACLA_037250 | -

Subsystem: Terpenoid backbone biosynthesis